Protein homeostasis > protein quality control > ER Quality Control (ERQC) machinery > BiP chaperone system > ERdj3B-BiP-SDF2 chaperone complex
Prasinoderma coloniale, MapMan bin assignment (PLAZA 5.0)

Identifier: 19.1.1.2.1
Parent bin: Protein homeostasis > protein quality control > ER Quality Control (ERQC) machinery > BiP chaperone system
Child terms with annotated genes: Protein homeostasis > protein quality control > ER Quality Control (ERQC) machinery > BiP chaperone system > ERdj3B-BiP-SDF2 chaperone complex > chaperone component BiP (1); Protein homeostasis > protein quality control > ER Quality Control (ERQC) machinery > BiP chaperone system > ERdj3B-BiP-SDF2 chaperone complex > co-chaperone component ERdj3a (1); Protein homeostasis > protein quality control > ER Quality Control (ERQC) machinery > BiP chaperone system > ERdj3B-BiP-SDF2 chaperone complex > component SDF2 (1)

Protein homeostasis > protein quality control > ER Quality Control (ERQC) machinery > BiP chaperone system > ERdj3B-BiP-SDF2 chaperone complex > chaperone component BiP (1):
PRCOL_00001620

Protein homeostasis > protein quality control > ER Quality Control (ERQC) machinery > BiP chaperone system > ERdj3B-BiP-SDF2 chaperone complex > co-chaperone component ERdj3a (1):
- PRCOL_00004895

Protein homeostasis > protein quality control > ER Quality Control (ERQC) machinery > BiP chaperone system > ERdj3B-BiP-SDF2 chaperone complex > component SDF2 (1):
PRCOL_00006403
